Organism: Oryza sativa Indica Group

Inferred computationally, by protein orthology, from the curated rice pathway; names of forms and residue numbers follow that pathway's proteins.

Steps (the source gives no order):

1. MSP1-TPD1A complex formation
Reaction: BGIOSGA005055 + BGIOSGA037371 => MSP1-TPD1A receptor complex
Location: plasma membrane
Where:
  MSP1-TPD1A receptor complex = complex of BGIOSGA005055, BGIOSGA037371

2. Localization of C6
Outputs: BGIOSGA035511
Location: extracellular region

3. Localization of CP1
Outputs: BGIOSGA017330
Location: extracellular region

4. Localization of DEX1
Outputs: BGIOSGA013852
Location: endoplasmic reticulum membrane

5. Localization of DPW
Outputs: BGIOSGA011938
Location: plastid

6. Localization of RAFTIN
Outputs: BGIOSGA028923
Location: COPII-coated ER to Golgi transport vesicle

Participating genes (7): BGIOSGA005055, BGIOSGA011938, BGIOSGA013852, BGIOSGA017330, BGIOSGA028923, BGIOSGA035511, BGIOSGA037371

Pathway: Anther and pollen development
Plant Reactome R-OSI-8986768; GO: anther development (GO:0048653)

Part of: Reproductive structure development